AMP biosynthesis via de novo pathway in Streptomyces fulvorobeus

Class: Purine metabolism. Proteins placed by automatic annotation (unreviewed entries).

Sub-pathway: AMP from IMP
Step 1 of 2: adenylosuccinate synthase (EC 6.3.4.4). Genes: purA (Sfulv_28040, A0A7J0C7U9)
  IMP + L-aspartate + GTP = N(6)-(1,2-dicarboxyethyl)-AMP + GDP + phosphate + 2 H(+) [RHEA:15753]
Step 2 of 2: adenylosuccinate lyase (EC 4.3.2.2). Genes: Sfulv_06210 (A0A7J0BZX4)
  (2S)-2-[5-amino-1-(5-phospho-beta-D-ribosyl)imidazole-4-carboxamido]succinate = 5-amino-1-(5-phospho-beta-D-ribosyl)imidazole-4-carboxamide + fumarate [RHEA:23920]
  N(6)-(1,2-dicarboxyethyl)-AMP = fumarate + AMP [RHEA:16853]
